A KEGG organism pathway
Organism: Lytechinus pictus (painted urchin) (Eukaryotes > Animals > other Deuterostomes > Echinoderms)
The steps and any description are KEGG's general ones. This genome's genes are matched to them by orthology.

Genes
- 129284202: small subunit ribosomal RNA [K01979]
- 129284203: small subunit ribosomal RNA [K01979]
- 129284204: small subunit ribosomal RNA [K01979]
- 129284205: small subunit ribosomal RNA [K01979]
- 129284206: small subunit ribosomal RNA [K01979]
- 129284207: large subunit ribosomal RNA [K01982]
- 129284209: large subunit ribosomal RNA [K01982]
- 129284210: large subunit ribosomal RNA [K01982]
- 129284211: large subunit ribosomal RNA [K01982]
- 129284213: large subunit ribosomal RNA [K01982]
- 129281095: 5S ribosomal RNA [K01981]
- 129283578: 5S ribosomal RNA [K01981]
- 129283579: 5S ribosomal RNA [K01981]
- 129283580: 5S ribosomal RNA [K01981]
- 129283581: 5S ribosomal RNA [K01981]
- 129283582: 5S ribosomal RNA [K01981]
- 129283583: 5S ribosomal RNA [K01981]
- 129283584: 5S ribosomal RNA [K01981]
- 129283585: 5S ribosomal RNA [K01981]
- 129283586: 5S ribosomal RNA [K01981]
- 129283588: 5S ribosomal RNA [K01981]
- 129283589: 5S ribosomal RNA [K01981]
- 129283590: 5S ribosomal RNA [K01981]
- 129283591: 5S ribosomal RNA [K01981]
- 129283592: 5S ribosomal RNA [K01981]
- 129283593: 5S ribosomal RNA [K01981]
- 129283594: 5S ribosomal RNA [K01981]
- 129283595: 5S ribosomal RNA [K01981]
- 129283980: 5S ribosomal RNA [K01981]
- 129283986: 5S ribosomal RNA [K01981]
- 129283987: 5S ribosomal RNA [K01981]
- 129284201: 5.8S ribosomal RNA [K01986]
- 129284212: 5.8S ribosomal RNA [K01986]
- 129284214: 5.8S ribosomal RNA [K01986]
- 129284215: 5.8S ribosomal RNA [K01986]
- 129284216: 5.8S ribosomal RNA [K01986]
- 129269342: 40S ribosomal protein S2 [K02981]
- 129260850: 40S ribosomal protein S3-like [K02985]
- 129261997: 40S ribosomal protein S3a-like [K02984]
- 129258815: 40S ribosomal protein S4-like [K02987]
- 129258820: 40S ribosomal protein S4-like [K02987]
- 129253589: 40S ribosomal protein S5-like [K02989]
- 129254865: 40S ribosomal protein S5-like [K02989]
- 129262266: 40S ribosomal protein S6-like [K02991]
- 129280973: 40S ribosomal protein S7-like [K02993]
- 129269163: 40S ribosomal protein S9 [K02997]
- 129269164: 40S ribosomal protein S9 [K02997]
- 129268072: 40S ribosomal protein S10-like [K02947]
- 129279202: 40S ribosomal protein S10-like [K02947]
- 129262898: 40S ribosomal protein S11-like [K02949]
- 129263751: 40S ribosomal protein S11-like [K02949]
- 129279917: 40S ribosomal protein S12-like [K02951]
- 129268745: 40S ribosomal protein S13 [K02953]
- 129282285: 40S ribosomal protein S14a [K02955]
- 129260987: 40S ribosomal protein S15-like [K02958]
- 129269829: 40S ribosomal protein S15a [K02957]
- 129269832: 40S ribosomal protein S15a [K02957]
- 129267687: 40S ribosomal protein S16-like [K02960]
- 129268240: 40S ribosomal protein S16-like [K02960]
- 129261623: 40S ribosomal protein S17-like [K02962]
- 129262217: 40S ribosomal protein S17-like [K02962]
- 129261451: 40S ribosomal protein S18 [K02964]
- 129280591: 40S ribosomal protein S18-like [K02964]
- 129266250: 40S ribosomal protein S19-like [K02966]
- 129266733: 40S ribosomal protein S19-like [K02966]
- 129280523: 40S ribosomal protein S20-like [K02969]
- 129279942: 40S ribosomal protein S21-like [K02971]
- 129280158: 40S ribosomal protein S21-like [K02971]
- 129255934: 40S ribosomal protein S23 [K02973]
- 129281951: 40S ribosomal protein S24-like isoform X1 [K02974]
- 129266385: 40S ribosomal protein S25-like [K02975]
- 129266847: 40S ribosomal protein S25-like [K02975]
- 129255718: LOW QUALITY PROTEIN: 40S ribosomal protein S26-like [K02976]
- 129257973: 40S ribosomal protein S27-like isoform X1 [K02978]
- 129264867: ubiquitin-40S ribosomal protein S27a [K02977]
- 129264104: ubiquitin-like protein FUBI [K02983]
- 129281903: guanine nucleotide-binding protein subunit beta-2-like 1 [K14753]
- 129282161: guanine nucleotide-binding protein subunit beta-2-like 1 [K14753]
- 129278081: 28S ribosomal protein S2, mitochondrial-like [K02967]
- 129283781: 30S ribosomal protein S3-like [K02982]
- 129265069: 28S ribosomal protein S5, mitochondrial-like [K02988]
- 129258729: 28S ribosomal protein S6, mitochondrial-like [K02990]
- 129258730: 28S ribosomal protein S6, mitochondrial-like [K02990]
- 129269776: 28S ribosomal protein S7, mitochondrial-like [K02992]
- 129269778: 28S ribosomal protein S7, mitochondrial-like [K02992]
- 129258870: 28S ribosomal protein S9, mitochondrial-like [K02996]
- 129264232: 28S ribosomal protein S10, mitochondrial-like [K02946]
- 129264421: 28S ribosomal protein S12, mitochondrial-like [K02950]
- 129283785: 30S ribosomal protein S13-like [K02952]
- 129260340: 28S ribosomal protein S16, mitochondrial-like [K02959]
- 129262171: 28S ribosomal protein S16, mitochondrial-like [K02959]
- 129272058: 28S ribosomal protein S17, mitochondrial-like [K02961]
- 129272099: 28S ribosomal protein S17, mitochondrial-like [K02961]
- 129280312: 28S ribosomal protein S17, mitochondrial-like [K02961]
- 129272934: LOW QUALITY PROTEIN: 28S ribosomal protein S18c, mitochondrial-like [K02963]
- 129273527: 28S ribosomal protein S18c, mitochondrial-like [K02963]
- 129262910: 28S ribosomal protein S21, mitochondrial-like [K02970]
- 129277316: 28S ribosomal protein S18b, mitochondrial-like [K16174]
- 129277797: 28S ribosomal protein S18b, mitochondrial-like [K16174]
- 129276456: 28S ribosomal protein S22, mitochondrial-like [K17401]
- 129276457: 28S ribosomal protein S22, mitochondrial-like [K17401]
- 129254823: 28S ribosomal protein S23, mitochondrial-like [K17402]
- 129256643: 28S ribosomal protein S25, mitochondrial-like [K17404]
- 129272332: 28S ribosomal protein S26, mitochondrial-like [K17405]
- 129261770: 28S ribosomal protein S27, mitochondrial-like [K17406]
- 129255516: 28S ribosomal protein S28, mitochondrial-like [K17407]
- 129260083: 28S ribosomal protein S28, mitochondrial-like [K17407]
- 129262304: 28S ribosomal protein S29, mitochondrial-like [K17408]
- 129260963: 39S ribosomal protein S30, mitochondrial-like [K17409]
- 129258731: LOW QUALITY PROTEIN: 28S ribosomal protein S31, mitochondrial-like [K17410]
- 129256646: 28S ribosomal protein S33, mitochondrial-like [K17411]
- 129269380: 28S ribosomal protein S34, mitochondrial-like [K17412]
- 129282390: 28S ribosomal protein S35, mitochondrial-like [K17413]
- 129282498: LOW QUALITY PROTEIN: 28S ribosomal protein S35, mitochondrial-like [K17413]
- 129260499: alpha-ketoglutarate dehydrogenase component 4-like [K17414]
- 129262408: alpha-ketoglutarate dehydrogenase component 4-like [K17414]
- 129282243: coiled-coil-helix-coiled-coil-helix domain-containing protein 1-like [K27290]
- 129276440: uncharacterized protein LOC129276440 [K16830]
- 129272531: pentatricopeptide repeat domain-containing protein 3, mitochondrial-like [K17659]
- 129269473: 60S ribosomal protein L3-like [K02925]
- 129283652: 60S ribosomal protein L3-like [K02925]
- 129257076: 60S ribosomal protein L4-B-like [K02930]
- 129277437: 60S ribosomal protein L5-like [K02932]
- 129254601: 60S ribosomal protein L6-like [K02934]
- 129263106: 60S ribosomal protein L7-like [K02937]
- 129277682: 60S ribosomal protein L7a-like [K02936]
- 129279666: 60S ribosomal protein L8-like isoform X1 [K02938]
- 129261014: 60S ribosomal protein L9-like [K02940]
- 129269544: 60S ribosomal protein L10-like [K02866]
- 129283419: 60S ribosomal protein L10a-like [K02865]
- 129256204: 60S ribosomal protein L11-like [K02868]
- 129256335: 60S ribosomal protein L11 [K02868]
- 129262777: 60S ribosomal protein L12-like [K02870]
- 129262839: 60S ribosomal protein L12-like [K02870]
- 129268048: 60S ribosomal protein L12-like [K02870]
- 129269577: 60S ribosomal protein L13-like [K02873]
- 129258784: LOW QUALITY PROTEIN: 60S ribosomal protein L13a-like [K02872]
- 129259297: 60S ribosomal protein L13a-like [K02872]
- 129263922: 60S ribosomal protein L15-like [K02877]
- 129262112: 60S ribosomal protein L17-like [K02880]
- 129269333: LOW QUALITY PROTEIN: 60S ribosomal protein L18-like [K02883]
- 129269334: 60S ribosomal protein L18-like [K02883]
- 129257905: 60S ribosomal protein L18a-like [K02882]
- 129260834: 60S ribosomal protein L19-like [K02885]
- 129260256: 60S ribosomal protein L21-like [K02889]
- 129283656: 60S ribosomal protein L21-like [K02889]
- 129276275: 60S ribosomal protein L22 [K02891]
- 129276678: 60S ribosomal protein L22 [K02891]
- 129257710: 60S ribosomal protein L23 [K02894]
- 129255006: 60S ribosomal protein L23a-like [K02893]
- 129258703: 60S ribosomal protein L24-like [K02896]
- 129262192: probable ribosome biogenesis protein RLP24 [K02896]
- 129273205: LOW QUALITY PROTEIN: 60S ribosomal protein L26-like 1 [K02898]
- 129273377: 60S ribosomal protein L26-like [K02898]
- 129274402: 60S ribosomal protein L27-like [K02901]
- 129274405: 60S ribosomal protein L27-like [K02901]
- 129268460: 60S ribosomal protein L27a-like [K02900]
- 129277160: 60S ribosomal protein L28-like [K02903]
- 129261549: 60S ribosomal protein L30-like [K02908]
- 129261705: 60S ribosomal protein L30-like [K02908]
- 129262088: 60S ribosomal protein L31-like [K02910]
- 129263758: 60S ribosomal protein L32-like [K02912]
- 129263761: 60S ribosomal protein L32-like [K02912]
- 129281389: uncharacterized protein LOC129281389 [K02915]
- 129277561: 60S ribosomal protein L35-like [K02918]
- 129278098: 60S ribosomal protein L35-like [K02918]
- 129278934: 60S ribosomal protein L35a-like [K02917]
- 129279282: 60S ribosomal protein L35a-like [K02917]
- 129260522: 60S ribosomal protein L36-like [K02920]
- 129271214: probable 60S ribosomal protein L37-A [K02922]
- 129274625: 60S ribosomal protein L37a-like [K02921]
- 129266323: ubiquitin [K02927]
- 129266324: ubiquitin [K02927]
- 129282491: 60S ribosomal protein L44-like [K02929]
- 129259732: 60S acidic ribosomal protein P0-like [K02941]
- 129266235: 60S acidic ribosomal protein P1-like [K02942]
- 129267045: 60S acidic ribosomal protein P1-like [K02942]
- 129274636: 60S acidic ribosomal protein P2-like [K02943]
- 129274647: 60S acidic ribosomal protein P2-like [K02943]
- 129281178: 39S ribosomal protein L1, mitochondrial-like [K02863]
- 129279716: 39S ribosomal protein L2, mitochondrial-like [K02886]
- 129254488: 39S ribosomal protein L3, mitochondrial-like [K02906]
- 129265631: 39S ribosomal protein L4, mitochondrial-like [K02926]
- 129256835: 39S ribosomal protein L9, mitochondrial-like [K02939]
- 129259226: 39S ribosomal protein L10, mitochondrial-like [K02864]
- 129264389: 39S ribosomal protein L11, mitochondrial-like [K02867]
- 129283773: 50S ribosomal protein L7/L12-like [K02935]
- 129280757: LOW QUALITY PROTEIN: 39S ribosomal protein L13, mitochondrial-like [K02871]
- 129280821: 39S ribosomal protein L13, mitochondrial-like [K02871]
- 129265720: 39S ribosomal protein L14, mitochondrial-like [K02874]
- 129279815: 39S ribosomal protein L15, mitochondrial-like [K02876]
- 129273689: 39S ribosomal protein L16, mitochondrial-like [K02878]
- 129283147: 39S ribosomal protein L16, mitochondrial-like [K02878]
- 129275231: LOW QUALITY PROTEIN: 39S ribosomal protein L17, mitochondrial-like [K02879]
- 129275234: 39S ribosomal protein L17, mitochondrial-like [K02879]
- 129255069: 39S ribosomal protein L18, mitochondrial-like [K02881]
- 129276513: 39S ribosomal protein L18, mitochondrial-like [K02881]
- 129259028: 39S ribosomal protein L19, mitochondrial-like [K02884]
- 129259033: 39S ribosomal protein L19, mitochondrial-like [K02884]
- 129276312: 39S ribosomal protein L20, mitochondrial-like [K02887]
- 129276313: 39S ribosomal protein L20, mitochondrial-like [K02887]
- 129282592: LOW QUALITY PROTEIN: 39S ribosomal protein L21, mitochondrial-like [K02888]
- 129282793: 39S ribosomal protein L21, mitochondrial-like [K02888]
- 129257998: 39S ribosomal protein L22, mitochondrial-like [K02890]
- 129283207: 39S ribosomal protein L23, mitochondrial-like [K02892]
- 129283410: 39S ribosomal protein L23, mitochondrial-like [K02892]
- 129260429: probable 39S ribosomal protein L24, mitochondrial [K02895]
- 129260431: LOW QUALITY PROTEIN: probable 39S ribosomal protein L24, mitochondrial [K02895]
- 129260751: 39S ribosomal protein L28, mitochondrial-like [K02902]
- 129260755: 39S ribosomal protein L28, mitochondrial-like [K02902]
- 129259941: 39S ribosomal protein L30, mitochondrial-like [K02907]
- 129255404: 39S ribosomal protein L32, mitochondrial-like [K02911]
- 129260287: uncharacterized protein LOC129260287 [K02914]
- 129272899: 39S ribosomal protein L35, mitochondrial-like [K02916]
- 129273485: 39S ribosomal protein L35, mitochondrial-like isoform X1 [K02916]
- 129266433: 39S ribosomal protein L37, mitochondrial-like [K17418]
- 129253810: 39S ribosomal protein L38, mitochondrial-like [K17419]
- 129268965: 39S ribosomal protein L38, mitochondrial-like [K17419]
- 129266343: 39S ribosomal protein L39, mitochondrial-like [K17420]
- 129266125: 39S ribosomal protein L40, mitochondrial-like [K17421]
- 129266129: 39S ribosomal protein L40, mitochondrial-like [K17421]
- 129266161: 39S ribosomal protein L41, mitochondrial-like [K17422]
- 129266935: 39S ribosomal protein L41, mitochondrial-like [K17422]
- 129273302: 39S ribosomal protein L43, mitochondrial-like [K17424]
- 129254854: 39S ribosomal protein L44, mitochondrial-like [K17425; EC 3.1.26.-]
- 129257761: 39S ribosomal protein L45, mitochondrial-like [K17426]
- 129257165: 39S ribosomal protein L46, mitochondrial-like [K17427]
- 129275988: LOW QUALITY PROTEIN: 39S ribosomal protein L47, mitochondrial-like [K17428]
- 129276731: 39S ribosomal protein L47, mitochondrial-like [K17428]
- 129265982: 39S ribosomal protein L48, mitochondrial-like [K17429]
- 129265088: 39S ribosomal protein L49, mitochondrial-like [K17430]
- 129284121: 39S ribosomal protein L49, mitochondrial-like isoform X1 [K17430]
- 129275683: 39S ribosomal protein L51, mitochondrial-like [K17432]
- 129275685: 39S ribosomal protein L51, mitochondrial-like [K17432]
- 129270075: 39S ribosomal protein L52, mitochondrial-like [K17433]
- 129270087: 39S ribosomal protein L52, mitochondrial-like [K17433]
- 129260011: 39S ribosomal protein L53, mitochondrial-like isoform X1 [K17434]
- 129260386: 39S ribosomal protein L54, mitochondrial-like [K17435]
- 129271574: 39S ribosomal protein L55, mitochondrial-like [K17436]
- 129255037: ribosomal protein 63, mitochondrial-like [K29076]
- 129255067: ribosomal protein 63, mitochondrial-like [K29076]
- 129270012: peptidyl-tRNA hydrolase ICT1, mitochondrial-like [K15033; EC 3.1.1.29]
- 129271516: growth arrest and DNA damage-inducible proteins-interacting protein 1-like [K29077]

The pathway described above: Ribosome - Lytechinus pictus (painted urchin)
KEGG pathway lpic03010
Class: Genetic Information Processing > Translation
